A KEGG organism pathway
Organism: Veillonella rodentium (Prokaryotes > Bacteria > other Bacillota > Veillonella)
Derived from the reference map by orthology, which does not show that the pathway is active here.

Reactions
- beta-Alanine => Pantothenate. ATP + (R)-Pantoate + beta-Alanine <=> AMP + Diphosphate + Pantothenate (R02473, EC 6.3.2.1). Catalysed by pantoate--beta-alanine ligase: panC (44547418_00950).
- L-Aspartate => beta-Alanine. L-Aspartate <=> beta-Alanine + CO2 (R00489, EC 4.1.1.11). Catalysed by aspartate 1-decarboxylase: panD (44547418_00949).
- 5,6-Dihydrouracil <=> 3-Ureidopropionate. 5,6-Dihydrouracil + H2O <=> 3-Ureidopropionate (R02269, EC 3.5.2.2). Catalysed by dihydropyrimidinase: 44547418_01348.
- 3-Ureidopropionate <=> beta-Alanine. 3-Ureidopropionate + H2O <=> beta-Alanine + CO2 + Ammonia (R00905, EC 3.5.1.6). Catalysed by beta-ureidopropionase / N-carbamoyl-L-amino-acid hydrolase: 44547418_00164.
- 3-Aminopropanal => beta-Alanine. 3-Aminopropanal + NAD+ + H2O <=> beta-Alanine + NADH + H+ (R00904, EC 1.2.1.3). Catalysed by aldehyde dehydrogenase (NAD+): aldA (44547418_01474).
- 4-Aminobutyraldehyde => 4-Aminobutanoate. 4-Aminobutyraldehyde + NAD+ + H2O <=> 4-Aminobutanoate + NADH + H+ (R02549, EC 1.2.1.3). Catalysed by aldehyde dehydrogenase (NAD+): aldA.

Compounds on the reference map, across all species
Acetyl-CoA; L-Aspartate; Malonyl-CoA; beta-Alanine; Propanoyl-CoA; Uracil; L-Histidine; 3-Oxopropanoate; Spermidine; 4-Aminobutanoate; Malonate; Carnosine; 5,6-Dihydrouracil; 4-Aminobutyraldehyde; Spermine; Propynoate; Pantothenate; Propenoyl-CoA; 1,3-Diaminopropane; 3-Hydroxypropanoate; N-Acetyl-beta-alanine; beta-Alanyl-N(pi)-methyl-L-histidine; beta-Alanyl-CoA; 3-Ureidopropionate; D-4'-Phosphopantothenate; Quinolinate; beta-Alanyl-L-arginine; beta-Alanyl-L-lysine; 3-Aminopropanal; 3-Hydroxypropionyl-CoA; beta-Nitropropanoate; 3-Aminopropiononitrile

This pathway is beta-Alanine metabolism - Veillonella rodentium.
KEGG pathway vrm00410
Class: Metabolism > Metabolism of other amino acids

Related pathways
- Fatty acid biosynthesis; Pyrimidine metabolism; Alanine, aspartate and glutamate metabolism; Arginine and proline metabolism; Cyanoamino acid metabolism; Propanoate metabolism; Pantothenate and CoA biosynthesis
